Organism: Natrinema pallidum. Proteins placed by automatic annotation (unreviewed entries).

Sub-pathway: XMP from IMP
Step 1 of 1: IMP dehydrogenase (EC 1.1.1.205). Genes: guaB (FGF80_01885, A0A4V1IEN0)
  IMP + NAD(+) + H2O = XMP + NADH + H(+) [RHEA:11708]

Pathway: XMP biosynthesis via de novo pathway (purine metabolism) in Natrinema pallidum.
